Steroid biosynthesis in Pelusios castaneus

Class: Lipid metabolism. Proteins placed by automatic annotation (unreviewed entries).

Other members. Genes: ENSPCEG00000001998.1 (A0A8C8VEN0)
